AGORA2 Collinsella massiliensis An5: Fructose and mannose metabolism
Organism: Collinsella massiliensis An5
10 reactions and 14 genes.

reaction | equation | compartment | EC | gene rule | PMID
D-Fructose 1-Phosphate D-Glyceraldehyde-3-Phosphate-Lyase | D-Fructose 1-phosphate ⇌ Dihydroxyacetone phosphate + D-Glyceraldehyde | cytosol | 4.1.2.13 | B5G02_RS08475 or B5G02_RS00590 or B5G02_RS08195 or B5G02_RS08975 or B5G02_RS00060 | -
Rhamnulose-1-phosphate aldolase | L-Rhamnulose 1-phosphate ⇌ Dihydroxyacetone phosphate + (S)-lactaldehyde | cytosol | 4.1.2.19 | B5G02_RS00745 | -
mannitol-1-phosphate 5-dehydrogenase | D-Mannitol 1-phosphate + NAD+ ⇌ D-Fructose 6-phosphate + H+ + NADH | cytosol | 1.1.1.17 | B5G02_RS08455 | -
D-Fructose-6-phosphate D-erythrose-4-phosphate-lyase | D-Fructose 6-phosphate + phosphate → Acetyl phosphate + D-Erythrose 4-phosphate + H2O | cytosol | 4.1.2.22 | B5G02_RS04835 | -
Mannose-6-Phosphate Isomerase | D-Mannose 6-phosphate ⇌ D-Fructose 6-phosphate | cytosol | 5.3.1.8 | B5G02_RS00585 or B5G02_RS05245 | -
Alpha-galactosidase (EC 3.2.1.22) | H2O + mannotriose (beta-1,4) ⇌ D-Galactose + Melibiose | cytosol | 3.2.1.22 | B5G02_RS03785 | -
Phosphomannomutase | D-Mannose 1-phosphate ⇌ D-Mannose 6-phosphate | cytosol | 5.4.2.8 | B5G02_RS00950 | -
rhamnulokinase | ATP + L-Rhamnulose → ADP + H+ + L-Rhamnulose 1-phosphate | cytosol | 2.7.1.5 | B5G02_RS00755 | -
D-Sorbitol Dehydrogenase (D-Fructose Producing) | NAD+ + D-glucitol → D-Fructose + H+ + NADH | cytosol | 1.1.1.14, 1.1.1.15 | - | -
Hexokinase (D-Fructose:ATP) | ATP + D-Fructose → ADP + D-Fructose 6-phosphate + H+ | cytosol | 2.7.1.1, 2.7.1.4 | B5G02_RS04815 | -